Menaquinone biosynthesis in Pseudorhodoplanes sinuspersici RIPI110

Genome GCF_002119765.1 (Alphaproteobacteria); 5 of 12 orthologous groups present.

- MenH, 2-succinyl-6-hydroxy-2,4-cyclohexadiene-1-carboxylate synthase (COG0596; EC 4.2.99.20): CAK95_RS01100 (WP_086086152.1, 289 aa), CAK95_RS01475 (WP_086086217.1, 289 aa), CAK95_RS01725 (WP_086086255.1, 298 aa), CAK95_RS02135 (WP_147413699.1, 273 aa), CAK95_RS03315 (WP_157699519.1, 285 aa), CAK95_RS03685 (WP_086086675.1, 313 aa), CAK95_RS06865 (WP_245303789.1, 240 aa), CAK95_RS08475 (WP_086087522.1, 235 aa), CAK95_RS08580 (WP_086087539.1, 287 aa), CAK95_RS08785 (WP_086087573.1, 267 aa), CAK95_RS08800 (WP_086087576.1, 258 aa), CAK95_RS09060 (WP_086087621.1, 259 aa), CAK95_RS09725 (WP_086087736.1, 271 aa), CAK95_RS12390 (WP_198343835.1, 268 aa), CAK95_RS12955 (WP_086088289.1, 338 aa), CAK95_RS13375 (WP_086088365.1, 299 aa), CAK95_RS14030 (WP_086088472.1, 272 aa), CAK95_RS14190 (WP_086088501.1, 287 aa), CAK95_RS15500 (WP_086088715.1, 265 aa), CAK95_RS16140 (WP_086088832.1, 268 aa), CAK95_RS16330 (WP_157699650.1, 270 aa), CAK95_RS16345 (WP_086088866.1, 268 aa), CAK95_RS16480 (WP_086088890.1, 241 aa), CAK95_RS18425 (WP_086089235.1, 312 aa), CAK95_RS18560 (WP_280949823.1, 236 aa), CAK95_RS20335 (WP_086089569.1, 259 aa), CAK95_RS20550 (WP_086089607.1, 289 aa), CAK95_RS20700 (WP_086089631.1, 250 aa), CAK95_RS20705 (WP_086089632.1, 302 aa), CAK95_RS23735 (WP_086090159.1, 306 aa), CAK95_RS24945 (WP_198343760.1, 235 aa), CAK95_RS25080 (WP_157699740.1, 227 aa), CAK95_RS25985 (WP_157699748.1, 229 aa), CAK95_RS26180 (WP_086090621.1, 343 aa), CAK95_RS27060 (WP_086090781.1, 271 aa), CAK95_RS27245 (WP_157699764.1, 315 aa), CAK95_RS27730 (WP_086090903.1, 286 aa), CAK95_RS28100 (WP_086090967.1, 280 aa), CAK95_RS28585 (WP_280949888.1, 258 aa), CAK95_RS28820 (WP_245303565.1, 242 aa), CAK95_RS28870 (WP_086091091.1, 95 aa), CAK95_RS28875 (WP_157699794.1, 176 aa)
- MenE/FadK, O-succinylbenzoic acid-CoA ligase (COG0318; EC 6.2.1.26): CAK95_RS00105 (WP_183044374.1, 506 aa), CAK95_RS04335 (WP_086086819.1, 542 aa), CAK95_RS04730 (WP_086086890.1, 598 aa), CAK95_RS04960 (WP_086086930.1, 494 aa), CAK95_RS06190 (WP_086087135.1, 627 aa), CAK95_RS07180 (WP_086087294.1, 517 aa), CAK95_RS08115 (WP_086087455.1, 529 aa), CAK95_RS08370 (WP_086087503.1, 506 aa), CAK95_RS08650 (WP_245303676.1, 1150 aa), CAK95_RS11450 (WP_086088036.1, 521 aa), CAK95_RS11540 (WP_086088052.1, 502 aa), CAK95_RS11890 (WP_245303843.1, 500 aa), CAK95_RS13690 (WP_086088416.1, 502 aa), CAK95_RS14980 (WP_086088627.1, 520 aa), CAK95_RS15810 (WP_086088773.1, 546 aa), CAK95_RS19290 (WP_086089390.1, 601 aa), CAK95_RS23610 (WP_157699720.1, 508 aa), CAK95_RS24165 (WP_157699724.1, 620 aa), CAK95_RS25425 (WP_086090454.1, 516 aa), CAK95_RS26355 (WP_086090651.1, 619 aa), CAK95_RS27070 (WP_086090783.1, 503 aa), CAK95_RS27385 (WP_086091695.1, 535 aa), CAK95_RS28670 (WP_086091060.1, 510 aa)
- FadM, 1,4-dihydroxy-2-naphthoyl-CoA hydrolase (COG0824; EC 3.1.2.28): CAK95_RS01010 (WP_086086138.1, 151 aa), CAK95_RS04035 (WP_086086769.1, 153 aa), CAK95_RS06205 (WP_086087138.1, 140 aa), CAK95_RS08390 (WP_157699570.1, 141 aa), CAK95_RS14540 (WP_086088555.1, 183 aa), CAK95_RS28305 (WP_086091713.1, 151 aa)
- Add, 6-amino-6-deoxyfutalosine deaminase (COG1816; EC 3.5.4.40): CAK95_RS12620 (WP_086088231.1, 360 aa)
- MtnN, Futalosine hydrolase (COG0775; EC 3.2.2.26): CAK95_RS04500 (WP_086086849.1, 230 aa), CAK95_RS20520 (WP_086089601.1, 500 aa)
Not found in this genome: MenF (COG1169), MenD (COG1165), MenC (COG1441), MenB (COG0447), MenA (COG1575), MqnA (COG1427), MqnD (COG2107)
